XMP biosynthesis via de novo pathway in Yoonia vestfoldensis

Class: Purine metabolism. Proteins placed by automatic annotation (unreviewed entries).

Sub-pathway: XMP from IMP
Step 1 of 1: IMP dehydrogenase (EC 1.1.1.205). Genes: guaB (LOKVESSMR4R_01292, A0A1Y0EAG2)
  IMP + NAD(+) + H2O = XMP + NADH + H(+) [RHEA:11708]
